# RNA degradation - Occallatibacter bavaricus
KEGG pathway obv03018
Organism: Occallatibacter bavaricus (Prokaryotes > Bacteria > Acidobacteriota > Occallatibacter)
Projected from a reference pathway through KEGG orthologs, so not all of it need apply to this organism.
Only part of this genome's gene assignments is listed here.
Class: Genetic Information Processing > Folding, sorting and degradation

[Genes]
* ppk1 (P8935_11035): polyphosphate kinase [K00937; EC 2.7.4.1]
* rho (P8935_07900): transcription termination factor Rho [K03628]
